MapMan bin: Lipid metabolism > sphingolipid biosynthesis > sphingoid long-chain base phosphate phosphatase
Species: Olea europaea
Database: MapMan bin assignment (PLAZA 5.0)
Identifier: 5.4.9
Parent bin: Lipid metabolism > sphingolipid biosynthesis

Genes assigned to this bin (2):
- Oeu057591.1
- Oeu063855.2
